Ethanolamine degradation in Aquirhabdus parva

Class: Amine and polyamine degradation. Proteins placed by automatic annotation (unreviewed entries).

Member: ethanolamine ammonia-lyase (EC 4.3.1.7). Genes: eutC (HYN46_00430, A0A345P2I9), eutC (HYN46_10325, A0A345P7D9), eutB (HYN46_00435, A0A345P7E0)
  ethanolamine = acetaldehyde + NH4(+) [RHEA:15313]
